Organism: Oryza sativa Japonica Group
Source: MapMan bin assignment (MapMan store resource 541)

Genes assigned to this bin (1):
- LOC4324677 (zinc protease PQQL-like)

MapMan bin: Protein homeostasis > proteolysis > metallopeptidase activities > M16-class metallopeptidase activities > peptidase (PQQL-like)
Identifier: 19.4.5.4.1
Parent bin: Protein homeostasis > proteolysis > metallopeptidase activities > M16-class metallopeptidase activities
